One subsystem of EMBL GEMs Chroococcidiopsis thermalis PCC 7203, a genome-scale metabolic model of Chroococcidiopsis thermalis PCC 7203: 10 reactions and 16 genes.
The model file names no subsystems; reactions are grouped by the subsystem or pathway that their identifiers have in BiGG, VMH, KEGG or MetaCyc, so a group may be only a fragment of its pathway.

reaction | equation | compartment | EC | gene rule | PMID
Alanyl aminopeptidase (cys-gly) | Cys-Gly + H2O → L-Cysteine + Glycine | cytosol | 3.4.13.18 | WP_015152262.1 or WP_015152557.1 or WP_015156822.1 | -
Cysteine desulfurase | L-Cysteine → L-Alanine + Sulfur | cytosol | - | WP_015152262.1 | -
Cysteine transaminase | 2-Oxoglutarate + L-Cysteine ⇌ L-Glutamate + Mercaptopyruvate | cytosol | 2.6.1.3 | WP_015153370.1 | -
Sulfate adenyltransferase | ATP + GTP + H2O + Sulfate → Adenosine 5'-phosphosulfate + GDP + Phosphate + Diphosphate | cytosol | 2.7.7.4 | WP_015156707.1 | -
Adenylyl-sulfate kinase | Adenosine 5'-phosphosulfate + ATP → ADP + H+ + 3'-Phosphoadenylyl sulfate | cytosol | 2.7.1.25 | WP_015153268.1 or WP_015154940.1 | -
Phosphoadenylyl-sulfate reductase (thioredoxin) | 3'-Phosphoadenylyl sulfate + Reduced thioredoxin → 2 H+ + Adenosine 3',5'-bisphosphate + Sulfite + Oxidized thioredoxin | cytosol | 1.8.4.8 | WP_015152594.1 or WP_015153927.1 or WP_015157209.1 | -
3',5'-bisphosphate nucleotidase | H2O + Adenosine 3',5'-bisphosphate → AMP + Phosphate | cytosol | 3.1.3.7 | WP_015156484.1 or WP_015157392.1 | -
Phosphoadenylyl-sulfate reductase (glutaredoxin) | Glutaredoxin (reduced) + 3'-Phosphoadenylyl sulfate → Glutaredoxin (oxidized) + 2 H+ + Adenosine 3',5'-bisphosphate + Sulfite | cytosol | 1.8.4.8 | WP_015157299.1 | -
Serine O-acetyltransferase | Acetyl-CoA + L-Serine ⇌ O-Acetyl-L-serine + CoA | cytosol | 2.3.1.30 | WP_015156424.1 | -
Cysteine synthase | O-Acetyl-L-serine + Hydrogen sulfide → Acetate + L-Cysteine + H+ | cytosol | 2.5.1.65 | WP_015156039.1 or WP_041463597.1 | -

Subsystem: Cysteine Metabolism